Protoheme biosynthesis in Aeromicrobium marinum DSM 15272

Class: Porphyrin-containing compound metabolism. Proteins placed by automatic annotation (unreviewed entries).

Member: coproporphyrin ferrochelatase (EC 4.99.1.9). Genes: hemH (HMPREF0063_10903, E2SAB3)
  Fe-coproporphyrin III + 2 H(+) = coproporphyrin III + Fe(2+) [RHEA:49572]
